Lipoprotein biosynthesis (signal peptide cleavage) in Tunturiibacter empetritectus

Class: Protein modification. Proteins placed by automatic annotation (unreviewed entries).

Other members. Genes: lspA (HDF08_001772, A0A852VHM7)
